Pathway: Phosphonate and phosphinate metabolism - Lodderomyces beijingensis
KEGG pathway lbg00440
Organism: Lodderomyces beijingensis (Eukaryotes > Fungi > Ascomycetes > Pichiomycetes)
Projected from a reference pathway through KEGG orthologs, so not all of it need apply to this organism.
Class: Metabolism > Metabolism of other amino acids

[Reactions]
  2-Aminoethylphosphonate => CMP-2-aminoethylphosphonate. CTP + 2-Aminoethylphosphonate <=> Diphosphate + CMP-2-aminoethylphosphonate (R04247, EC 2.7.7.14). Catalysed by ethanolamine-phosphate cytidylyltransferase: MUQ1 (92209712).
  CMP-2-aminoethylphosphonate => Diacylglyceryl-2-aminoethylphosphonate. CMP-2-aminoethylphosphonate + 1,2-Diacyl-sn-glycerol <=> CMP + Diacylglyceryl-2-aminoethylphosphonate (R04920, EC 2.7.8.1). Catalysed by ethanolaminephosphotransferase: LODBEIA_P60310 (92211227).
  N-Trimethyl-2-aminoethylphosphonate => CMP-N-trimethyl-2-aminoethylphosphonate. CTP + N-Trimethyl-2-aminoethylphosphonate <=> Diphosphate + CMP-N-trimethyl-2-aminoethylphosphonate (R02590, EC 2.7.7.15). Catalysed by choline-phosphate cytidylyltransferase: PCT1 (92210122).
